One subsystem of EMBL GEMs Dickeya zeae Ech586, a genome-scale metabolic model of Dickeya zeae Ech586: 4 reactions and 6 genes.
The model file names no subsystems; reactions are grouped by the subsystem or pathway that their identifiers have in BiGG, VMH, KEGG or MetaCyc, so a group may be only a fragment of its pathway.

1. Glutaminase, EC 6.3.5.5
   L-Glutamine + H2O => L-Glutamate + Ammonium  (periplasm)
   Genes: WP_012883712.1 or WP_012884828.1

2. Glutamine synthetase, EC 6.3.1.2
   ATP + L-Glutamate + Ammonium => ADP + L-Glutamine + H+ + Phosphate  (cytosol)
   Genes: WP_012886718.1

3. Glutaminase, EC 6.3.5.5
   L-Glutamine + H2O => L-Glutamate + Ammonium  (cytosol)
   Genes: WP_012884652.1

4. Glutamate synthase (NADPH), EC 1.4.1.13
   2-Oxoglutarate + L-Glutamine + H+ + NADPH => 2 L-Glutamate + NADP+  (cytosol)
   Genes: WP_012883057.1 and WP_012883058.1

Subsystem: Glutamate metabolism